Thiamine diphosphate biosynthesis in Polaribacter aestuariivivens

Class: Cofactor biosynthesis. Proteins placed by automatic annotation (unreviewed entries).

Sub-pathway: thiamine diphosphate from thiamine phosphate
Step 1 of 1: thiamine-phosphate kinase (EC 2.7.4.16). Genes: thiL (FDT66_06070, A0A5S3N732)
  thiamine phosphate + ATP = thiamine diphosphate + ADP [RHEA:15913]
